A KEGG organism pathway
Organism: Rhodoferax koreensis (Prokaryotes > Bacteria > Betaproteobacteria > Rhodoferax)
Projected from a reference pathway through KEGG orthologs, so not all of it need apply to this organism.

Reaction sequence 1
1. L-Glutamate => gamma-L-Glutamyl-L-cysteine. ATP + L-Glutamate + L-Cysteine <=> ADP + Orthophosphate + gamma-L-Glutamyl-L-cysteine (R00894, EC 6.3.2.2). Catalysed by glutamate---cysteine ligase: RD110_02915, RD110_05735; glutamate---cysteine ligase / carboxylate-amine ligase: RD110_04150.
2. gamma-L-Glutamyl-L-cysteine => Glutathione. ATP + gamma-L-Glutamyl-L-cysteine + Glycine <=> ADP + Orthophosphate + Glutathione (R00497, EC 6.3.2.3). Catalysed by glutathione synthase: RD110_25265.

Further reactions
  5-Oxoproline => L-Glutamate. ATP + 5-Oxoproline + 2 H2O <=> ADP + Orthophosphate + L-Glutamate (R00251, EC 3.5.2.9). Catalysed by 5-oxoprolinase (ATP-hydrolysing): RD110_05920; 5-oxoprolinase (ATP-hydrolysing) subunit A: RD110_09675; 5-oxoprolinase (ATP-hydrolysing) subunit C: RD110_09685.
  NADPH + Glutathione disulfide => NADP+ + Glutathione. 2 Glutathione + NADP+ <=> Glutathione disulfide + NADPH + H+ (R00115, EC 1.8.1.7). Catalysed by glutathione reductase (NADPH): RD110_25880.
  Glutathione => Glutathione disulfide. Hydrogen peroxide + 2 Glutathione <=> Glutathione disulfide + 2 H2O (R00274, EC 1.11.1.9). Catalysed by glutathione peroxidase: RD110_00965, RD110_25590.
  Glutathione => Cys-Gly + L-Glutamate. Glutathione + H2O <=> Cys-Gly + L-Glutamate (R00494, EC 3.4.19.13). Catalysed by gamma-glutamyltranspeptidase / glutathione hydrolase: RD110_26820, RD110_05800, RD110_11335, RD110_07610, RD110_03275, RD110_03490.
  Cys-Gly => Glycine + L-Cysteine. Cys-Gly + H2O <=> L-Cysteine + Glycine (R00899, EC 3.4.11.1, 3.4.11.2). Catalysed by leucyl aminopeptidase: RD110_13780; aminopeptidase N: RD110_09190.
  Glutathione + L-Amino acid => (5-L-Glutamyl)-L-amino acid + Cys-Gly. Glutathione + L-Amino acid <=> Cys-Gly + (5-L-Glutamyl)-L-amino acid (R01262, EC 2.3.2.2). Catalysed by gamma-glutamyltranspeptidase / glutathione hydrolase: RD110_26820, RD110_05800, RD110_11335, RD110_07610, RD110_03275, RD110_03490.
  RX + Glutathione => R-S-Glutathione. RX + Glutathione <=> Halide + R-S-Glutathione (R03522, EC 2.5.1.18). Catalysed by glutathione S-transferase: RD110_04775, RD110_26205, RD110_01800, RD110_06470, RD110_00480, RD110_09540, RD110_16430.
  R-S-Glutathione => R-S-Cysteinylglycine + L-Glutamate. R-S-Glutathione + H2O <=> R-S-Cysteinylglycine + L-Glutamate (R03916, EC 2.3.2.2). Catalysed by gamma-glutamyltranspeptidase / glutathione hydrolase: RD110_26820, RD110_05800, RD110_11335, RD110_07610, RD110_03275, RD110_03490.
  R-S-Cysteinylglycine => S-Substituted L-cysteine + Glycine. R-S-Cysteinylglycine + H2O <=> S-Substituted L-cysteine + Glycine (R04951, EC 3.4.11.1, 3.4.11.2). Catalysed by leucyl aminopeptidase: RD110_13780; aminopeptidase N: RD110_09190.
  Glutathione <=> Cys-Gly + 5-Oxoproline (R11861, EC 4.3.2.7). Catalysed by glutathione-specific gamma-glutamylcyclotransferase: RD110_13140.
  Glutathione => Glutathione disulfide. 2 Glutathione + ROOH <=> Glutathione disulfide + H2O + ROH (R12578, EC 1.11.1.27). Catalysed by glutaredoxin/glutathione-dependent peroxiredoxin: RD110_01965.
  NADP+ => NADPH. Isocitrate + NADP+ <=> 2-Oxoglutarate + CO2 + NADPH + H+ (R00267, EC 1.1.1.42). Catalysed by isocitrate dehydrogenase: RD110_15985, RD110_20520.
  NADP+ => NADPH. 6-Phospho-D-gluconate + NADP+ <=> D-Ribulose 5-phosphate + CO2 + NADPH + H+ (R01528, EC 1.1.1.44). Catalysed by 6-phosphogluconate dehydrogenase: RD110_15015.
  NADP+ => NADPH. beta-D-Glucose 6-phosphate + NADP+ <=> D-Glucono-1,5-lactone 6-phosphate + NADPH + H+ (R02736, EC 1.1.1.363, 1.1.1.49). Catalysed by glucose-6-phosphate 1-dehydrogenase: RD110_06165.
  Putrescine => Spermidine. S-Adenosylmethioninamine + Putrescine <=> 5'-Methylthioadenosine + Spermidine (R01920, EC 2.5.1.16). Catalysed by spermidine synthase: RD110_26520, RD110_17675.
  Cadaverine => Aminopropylcadaverine. S-Adenosylmethioninamine + Cadaverine <=> 5'-Methylthioadenosine + Aminopropylcadaverine (R08359, EC 2.5.1.16). Catalysed by spermidine synthase: RD110_26520, RD110_17675.

Compounds on the reference map, across all species
NADPH; NADP+; Acetyl-CoA; L-Glutamate; Glycine; Glutathione; Ascorbate; L-Ornithine; L-Cysteine; Glutathione disulfide; Putrescine; L-Amino acid; Spermidine; gamma-L-Glutamyl-L-cysteine; Spermine; RX; Cys-Gly; Cadaverine; 5-Oxoproline; Trypanothione; R-S-Glutathione; Trypanothione disulfide; Bis-gamma-glutamylcystine; (5-L-Glutamyl)-L-amino acid; Dehydroascorbate; S-Substituted L-cysteine; S-Substituted N-acetyl-L-cysteine; R-S-Cysteinylglycine; Glutathionylspermidine; Glutathionylspermine; Bis(glutathionyl)spermine; Bis(glutathionyl)spermine disulfide; Aminopropylcadaverine; Glutathionylaminopropylcadaverine; Homotrypanothione; Homotrypanothione disulfide; Tryparedoxin; Tryparedoxin disulfide

Name of this pathway: Glutathione metabolism - Rhodoferax koreensis
KEGG pathway rhy00480
Class: Metabolism > Metabolism of other amino acids

Modules complete in this genome
  Glutathione biosynthesis, glutamate => glutathione (M00118)

Related pathways
  Arginine biosynthesis; Alanine, aspartate and glutamate metabolism; Cysteine and methionine metabolism; Taurine and hypotaurine metabolism; Cyanoamino acid metabolism
